Glyoxylate cycle in Comamonas thiooxydans

Class: Carbohydrate metabolism. Proteins placed by automatic annotation (unreviewed entries).

Sub-pathway: (S)-malate from isocitrate
Step 2 of 2: malate synthase (EC 2.3.3.9). Genes: glcB (P608_23310, A0A096DK28)
  glyoxylate + acetyl-CoA + H2O = (S)-malate + CoA + H(+) [RHEA:18181]
